Organism: Mus musculus (translated from human by orthology)
Modification: phosphorylation
Evidence: text mining, prediction, high-throughput screens or automatic expansion of pathway diagrams; not curated as such by hand; the effect may be indirect

Proteins and sites reported downstream:
- Gja1: Ser368 [Sparser; PMID 30414946]
- Hsf1: Ser326 [Sparser; PMID 31614463]
- Wwox: Tyr33 [Sparser; PMID 24520212]

Upstream protein: Cyp1b1
Protein name: Cytochrome P450 1B1